Glycerophospholipid metabolism in Leptospira sp. mild_001
Subsystem of 2838238.5 (emmamglass/PATHGENN), a genome-scale metabolic model of Leptospira sp. mild_001. It holds 19 reactions and 22 genes.
The model file names no subsystems; reactions are grouped by the subsystem or pathway that their identifiers have in BiGG, VMH, KEGG or MetaCyc, so a group may be only a fragment of its pathway.
Identifiers like fsi:Flexsi_0525 are KEGG genes, often of other species, which seem to stand in for this genome's matching genes.

1. Phosphatidylcholine phosphatidohydrolase (rxn05963_c), EC 3.1.4.4
   Lecithin + H2O ⇌ Choline + H+ + 1,2-diacyl-sn-glycerol 3-phosphate  (cytosol)
   Genes: fsi:Flexsi_0525 or weo:ASM33_05685

2. Phosphatidylethanolamine phosphatidohydrolase (rxn06086_c), EC 3.1.4.4
   Phosphatidylethanolamine + H2O ⇌ 1,2-diacyl-sn-glycerol 3-phosphate + H+ + Aminoethanol  (cytosol)
   Genes: fsi:Flexsi_0525 or weo:ASM33_05685

3. CTP:1,2-diacyl-sn-glycerol 3-phosphotransferase (rxn16789_c), EC 2.7.1.174
   1,2-Diacyl-sn-glycerol + CTP ⇌ H+ + CDP + 1,2-diacyl-sn-glycerol 3-phosphate  (cytosol)
   Genes: bsto:C0V70_02780

4. CTP:phosphatidate cytidyltransferase (rxn06043_c), EC 2.7.7.41
   CTP + 1,2-diacyl-sn-glycerol 3-phosphate ⇌ PPi + CDP-diacylglycerol  (cytosol)
   Genes: lil:LA_3293

5. CDPdiacylglycerol:sn-glycerol-3-phosphate 3-phosphatidyltransferase (rxn06045_c), EC 2.7.8.5
   Glycerol-3-phosphate + CDP-diacylglycerol ⇌ CMP + H+ + Phosphatidylglycerophosphate  (cytosol)
   Genes: lil:LA_2001

6. Phosphatidylglycerophosphate phosphohydrolase (rxn06080_c), EC 3.1.3.27
   Phosphatidylglycerophosphate + H2O ⇌ Phosphatidylglycerol + Phosphate  (cytosol)
   Genes: mxa:MXAN_0034

7. cardiolipin synthase (rxn07267_c), EC 2.7.8.-
   2 Phosphatidylglycerol ⇌ Cardiolipin + Glycerol  (cytosol)
   Genes: anc:GBB76_17500

8. Cdp-Diacylglycerol:Phosphatidylglycerol 3-Phosphatidyltransferase (rxn06081_c), EC 2.7.8.-
   CDP-diacylglycerol + Phosphatidylglycerol ⇌ Cardiolipin + CMP + H+  (cytosol)
   Genes: lil:LA_1139

9. Phsophatidyl-L-serine carboxy-lyase (rxn06090_c), EC 4.1.1.65
   ps_BS + H+ ⇌ CO2 + Phosphatidylethanolamine  (cytosol)
   Genes: tth:TT_C0815 or lis:LIL_11488

10. L-2-Lysophosphatidylethanolamine aldehydohydrolase (rxn02450_c), EC 3.1.1.5
   L-1-Lysophosphatidylethanolamine + H2O ⇌ Carboxylic acid + H+ + Glycerophosphoethanolamine  (cytosol)
   Genes: dal:Dalk_2094

11. 1-Acyl-sn-glycero-3-phosphoethanolamine aldehydohydrolase (rxn06375_c), EC 3.1.1.5
   L-2-Lysophosphatidylethanolamine + H2O ⇌ Carboxylic acid + H+ + Glycerophosphoethanolamine  (cytosol)
   Genes: dal:Dalk_2094

12. 2-Lysophosphatidylcholine Acylhydrolase (rxn15666_c), EC 3.1.1.5
   2-Lysolecithin + H2O ⇌ Carboxylic acid + H+ + Glycerophosphocholine  (cytosol)
   Genes: dal:Dalk_2094

13. Sn-Glycero-3-Phosphocholine Glycerophosphohydrolase (rxn33398_c), EC 3.1.4.2, 3.1.4.46
   Glycerophosphocholine + H2O → H+ + Glycerol-3-phosphate + Choline  (cytosol)
   Genes: tmr:Tmar_1404 or lil:LA_3980 or lic:LIC_10293

14. 1.1.1.8-RXN (rxn37873_c), EC 1.1.1.94
   NAD + Glycerol-3-phosphate ⇌ NADH + H+ + Glycerone-phosphate  (cytosol)
   Genes: csep:CP523_01015 or thig:FE785_09965 or lic:LIC_13145 or sagr:SAIL_4900

15. Glycerol-3-Phosphate Dehydrogenase (Nad(P)+)-(Nadp) (rxn31786_c), EC 1.1.1.94
   NADP + Glycerol-3-phosphate ⇌ NADPH + H+ + Glycerone-phosphate  (cytosol)
   Genes: csep:CP523_01015 or thig:FE785_09965 or lic:LIC_13145 or sagr:SAIL_4900

16. RXN-6841 (rxn28327_c), EC 1.1.5.3, 1.1.99.5
   FAD + Glycerol-3-phosphate ⇌ Glycerone-phosphate + FADH2  (cytosol)
   Genes: ncv:NCAV_0985 or lis:LIL_11795 or lil:LA_2236

17. CTP:sn-glycerol-3-phosphate cytidylyltransferase (rxn00621_c), EC 2.7.7.39
   CTP + Glycerol-3-phosphate ⇌ CDPglycerol + PPi  (cytosol)
   Genes: lil:LA_2410

18. 2-Acyl-sn-glycero-3-phosphocholine acylhydrolase (rxn15365_c), EC 3.1.1.5
   3-Lysolecithin + H2O ⇌ H+ + Glycerophosphocholine + Fatty acid  (cytosol)
   Genes: dal:Dalk_2094

19. Glycerophosphodiester phosphodiesterase (Glycerophosphoethanolamine) (rxn29959_c), EC 3.1.4.2, 3.1.4.46
   Glycerophosphoethanolamine + H2O → Glycerol-3-phosphate + H+ + Aminoethanol  (cytosol)
   Genes: tmr:Tmar_1404 or lil:LA_3980 or lic:LIC_10293